Pathway: Mismatch repair - Streptomyces gardneri
KEGG pathway sgx03430
Organism: Streptomyces gardneri (Prokaryotes > Bacteria > Actinomycetota > Streptomyces)
The steps and any description are KEGG's general ones. This genome's genes are matched to them by orthology.
Class: Genetic Information Processing > Replication and repair

DNA mismatch repair (MMR) is a highly conserved biological pathway that plays a key role in maintaining genomic stability. MMR corrects DNA mismatches generated during DNA replication, thereby preventing mutations from becoming permanent in dividing cells. MMR also suppresses homologous recombination and was recently shown to play a role in DNA damage signaling. Defects in MMR are associated with genome-wide instability, predisposition to certain types of cancer including HNPCC, resistance to certain chemotherapeutic agents, and abnormalities in meiosis and sterility in mammalian systems. The Escherichia coli MMR pathway has been extensively studied and is well characterized. In E. coli, the mismatch-activated MutS-MutL-ATP complex licenses MutH to incise the nearest unmethylated GATC sequence. UvrD and an exonuclease generate a gap. This gap is filled by pol III and DNA ligase. The GATC sites are then methylated by Dam. Several human MMR proteins have been identified based on their homology to E. coli MMR proteins. These include human homologs of MutS and MutL. Although E. coli MutS and MutL proteins are homodimers, human MutS and MutL homologs are heterodimers. The role of hemimethylated dGATC sites as a signal for strand discrimination is not conserved from E. coli to human. Human MMR is presumed to be nick-directed in vivo, and is thought to discriminate daughter and template strands using a strand-specific nick.

Genes:
- H4W23_35415: UvrD-helicase domain-containing protein [K03657; EC 5.6.2.4]
- pcrA (H4W23_24685): DNA helicase PcrA [K03657; EC 5.6.2.4]
- H4W23_26650: ATP-dependent helicase [K03657; EC 5.6.2.4]
- H4W23_26670: ATP-dependent DNA helicase UvrD2 [K03657; EC 5.6.2.4]
- H4W23_26130: exodeoxyribonuclease VII large subunit [K03601; EC 3.1.11.6]
- H4W23_26125: exodeoxyribonuclease VII small subunit [K03602; EC 3.1.11.6]
- H4W23_14475: single-stranded DNA-binding protein [K03111]
- H4W23_20470: single-stranded DNA-binding protein [K03111]
- dnaE (H4W23_10430): DNA polymerase III subunit alpha [K02337; EC 2.7.7.7]
- dnaN (H4W23_28305): DNA polymerase III subunit beta [K02338; EC 2.7.7.7]
- dnaN (H4W23_20330): DNA polymerase III subunit beta [K02338; EC 2.7.7.7]
- H4W23_21180: DNA polymerase III subunit gamma and tau [K02343; EC 2.7.7.7]
- holA (H4W23_13835): DNA polymerase III subunit delta [K02340; EC 2.7.7.7]
- H4W23_18595: DNA polymerase III subunit delta' [K02341; EC 2.7.7.7]
- H4W23_30560: 3'-5' exonuclease [K02342; EC 2.7.7.7]
- H4W23_40555: 3'-5' exonuclease [K02342; EC 2.7.7.7]
- H4W23_07550: 3'-5' exonuclease [K02342; EC 2.7.7.7]
- H4W23_09275: DEDDh family exonuclease [K02342; EC 2.7.7.7]
- ligA (H4W23_38300): NAD-dependent DNA ligase LigA [K01972; EC 6.5.1.2]
- ligA (H4W23_28065): NAD-dependent DNA ligase LigA [K01972; EC 6.5.1.2]
